L-histidine biosynthesis in Candidatus Mcinerneyibacterium aminivorans

Class: Amino-acid biosynthesis. Proteins placed by automatic annotation (unreviewed entries).

Sub-pathway: L-histidine from 5-phospho-alpha-D-ribose 1-diphosphate
Step 8 of 9: histidinol-phosphatase (EC 3.1.3.15). Genes: FXF47_04280 (A0A5D0MCA7)
  L-histidinol phosphate + H2O = L-histidinol + phosphate [RHEA:14465]
